Organism: Homo sapiens
Evidence: text mining, prediction, high-throughput screens or automatic expansion of pathway diagrams; not curated as such by hand

Text-mined or predicted regulation:
- Transcription factors without a cited paper, each regulates transcription of [this gene product]: CTCF, HNF4A, STAT1 [PAZAR, DoRothEA confidence D]; ELF1 [ENCODE-proximal]; ELK1 [HOCOMOCO, JASPAR, ReMap, DoRothEA confidence C]

Target: SPATA33
Identifier: Q96N06
Protein name: Spermatogenesis-associated protein 33